Organism: Idiomarina xiamenensis 10-D-4. Proteins placed by automatic annotation (unreviewed entries).

Sub-pathway: 7,8-diaminononanoate from 8-amino-7-oxononanoate (SAM route)
Step 1 of 1: adenosylmethionine--8-amino-7-oxononanoate transaminase (EC 2.6.1.62). Genes: bioA (A10D4_01967, K2KWU4)
  (8S)-8-amino-7-oxononanoate + S-adenosyl-L-methionine = S-adenosyl-4-methylsulfanyl-2-oxobutanoate + (7R,8S)-7,8-diammoniononanoate [RHEA:16861]

Sub-pathway: biotin from 7,8-diaminononanoate
Step 1 of 2: dethiobiotin synthase (EC 6.3.3.3). Genes: bioD (A10D4_01987, K2KG34)
  (7R,8S)-7,8-diammoniononanoate + CO2 + ATP = (4R,5S)-dethiobiotin + ADP + phosphate + 3 H(+) [RHEA:15805]
Step 2 of 2: biotin synthase (EC 2.8.1.6). Genes: bioB (A10D4_01972, K2LAX7)
  (4R,5S)-dethiobiotin + (sulfur carrier)-SH + 2 reduced [2Fe-2S]-[ferredoxin] + 2 S-adenosyl-L-methionine = (sulfur carrier)-H + biotin + 2 5'-deoxyadenosine + 2 L-methionine + 2 oxidized [2Fe-2S]-[ferredoxin] [RHEA:22060]

Not placed at a step:
Member: pimeloyl-[acyl-carrier protein] methyl ester esterase (EC 3.1.1.85). Genes: bioH (A10D4_10421, K2KV32)
  6-carboxyhexanoyl-[ACP] methyl ester + H2O = 6-carboxyhexanoyl-[ACP] + methanol + H(+) [RHEA:42700]

Pathway: biotin biosynthesis (cofactor biosynthesis) in Idiomarina xiamenensis 10-D-4.
